Nutrient uptake > phosphorus assimilation > phosphate uptake > phosphate transporter (PHT1)
Fragaria vesca, MapMan bin assignment (PLAZA 5.0)

Identifier: 25.3.2.1
Parent bin: Nutrient uptake > phosphorus assimilation > phosphate uptake

Genes assigned to this bin (8):
FvH4_5g25990, FvH4_4g03550, FvH4_7g26190, FvH4_4g03540, FvH4_2g21530, FvH4_2g26560, FvH4_2g21540, FvH4_7g30950
